Pentose phosphate pathway in Blastochloris viridis

Class: Carbohydrate degradation. Proteins placed by automatic annotation (unreviewed entries).

Sub-pathway: D-ribose 5-phosphate from D-ribulose 5-phosphate (non-oxidative stage)
Step 1 of 1: ribose-5-phosphate isomerase (EC 5.3.1.6). Genes: rpiA_1 (BVIRIDIS_02370, A0A0H5B7H7)
  aldehydo-D-ribose 5-phosphate = D-ribulose 5-phosphate [RHEA:14657]
